Pathway: Caprolactam degradation - Acinetobacter suaedae
KEGG pathway asue00930
Organism: Acinetobacter suaedae (Prokaryotes > Bacteria > other Gammaproteobacteria > Acinetobacter)
The steps and any description are KEGG's general ones. This genome's genes are matched to them by orthology.
Only part of this genome's gene assignments is listed here.
Class: Metabolism > Xenobiotics biodegradation and metabolism

Reactions:
  5-Carboxy-2-pentenoyl-CoA => (3S)-3-Hydroxyadipyl-CoA. 5-Carboxy-2-pentenoyl-CoA + H2O <=> (3S)-3-Hydroxyadipyl-CoA (R06942, EC 4.2.1.17). Catalysed by enoyl-CoA hydratase: F2A31_07800, F2A31_15070; 3-hydroxyacyl-CoA dehydrogenase / enoyl-CoA hydratase / 3-hydroxybutyryl-CoA epimerase: F2A31_03155; 3-hydroxyacyl-CoA dehydrogenase / enoyl-CoA hydratase / 3-hydroxybutyryl-CoA epimerase / enoyl-CoA isomerase: fadB (F2A31_14120).
  (3S)-3-Hydroxyadipyl-CoA => 3-Oxoadipyl-CoA. (3S)-3-Hydroxyadipyl-CoA + NAD+ <=> 3-Oxoadipyl-CoA + NADH + H+ (R06941, EC 1.1.1.35). Catalysed by 3-hydroxyacyl-CoA dehydrogenase / enoyl-CoA hydratase / 3-hydroxybutyryl-CoA epimerase: F2A31_03155; 3-hydroxyacyl-CoA dehydrogenase / enoyl-CoA hydratase / 3-hydroxybutyryl-CoA epimerase / enoyl-CoA isomerase: fadB.
